DNA replication in Thermosipho melanesiensis BI429

Class: Genetic information processing. Proteins placed by automatic annotation (unreviewed entries).

Member: ribonucleoside-diphosphate reductase (EC 1.17.4.1). Genes: Tmel_0606 (A6LKM2)
  a 2'-deoxyribonucleoside 5'-diphosphate + [thioredoxin]-disulfide + H2O = a ribonucleoside 5'-diphosphate + [thioredoxin]-dithiol [RHEA:23252]
